Path2Models BMID000000141232: Phosphonate and phosphinate metabolism
Organism: Burkholderia vietnamiensis (strain G4 / LMG 22486)
6 reactions and 10 genes.
The model assigns no subsystems; reactions are grouped by the KEGG pathway of their KEGG reaction, so a group may be only a fragment of its pathway. Arrows are two-way because the pipeline did not curate directions.

- H(+) + phosphoenolpyruvate <-> 3-phosphonatopyruvate in the intracellular. phosphoenolpyruvate 2,3-phosphonomutase (EC 5.4.2.9), encoded by Bcep1808_4687.
- H2O + hydrogen phosphonatoacetate(2-) <-> H(+) + acetate + phosphate in the intracellular. Phosphonoacetate phosphonohydrolase (EC 3.11.1.2), encoded by Bcep1808_5878 or MetaCyc_GJNA_3625_MONOMER.
- H(+) + CoA + N-acetyl demethylphosphinothricin <-> acetyl-CoA(4-) + demethyl-phosphinothricin in the intracellular. acetyl-CoA:demethylphosphinothricin N-acetyltransferase (EC 2.3.1.-), encoded by Bcep1808_1064 or Bcep1808_5196.
- (2-aminoethyl)phosphonic acid zwitterion <-> 1-hydroxy-2-aminoethylphosphonic acid in the intracellular. R04249 (EC 1.1.99.-), encoded by Bcep1808_3155 or Bcep1808_6267.
- (2-aminoethyl)phosphonic acid zwitterion + pyruvate <-> L-alanine zwitterion + phosphonoacetaldehyde in the intracellular. (2-Aminoethyl)phosphonate:pyruvate aminotransferase (EC 2.6.1.37), encoded by Bcep1808_3549 or Bcep1808_4685 or MetaCyc_GJNA_3630_MONOMER.
- H2O + phosphonoacetaldehyde <-> H(+) + acetaldehyde + phosphate in the intracellular. 2-Phosphonoacetaldehyde phosphonohydrolase (EC 3.11.1.1), encoded by MetaCyc_GJNA_3630_MONOMER.